Organism: Vespula vulgaris. Proteins placed by automatic annotation (unreviewed entries).

Other members. Genes: HZH66_004235 (A0A834KID1)

Pathway: heparan sulfate biosynthesis (glycan metabolism) in Vespula vulgaris.
